Organism: Rhodoblastus sphagnicola. Proteins placed by automatic annotation (unreviewed entries).

Sub-pathway: L-seryl-tRNA(Sec) from L-serine and tRNA(Sec)
Step 1 of 1: serine--tRNA ligase (EC 6.1.1.11). Genes: serS (CCR94_13535, A0A2S6N674)
  tRNA(Ser) + L-serine + ATP = L-seryl-tRNA(Ser) + AMP + diphosphate + H(+) [RHEA:12292]
  tRNA(Sec) + L-serine + ATP = L-seryl-tRNA(Sec) + AMP + diphosphate + H(+) [RHEA:42580]

Pathway: selenocysteinyl-tRNA(Sec) biosynthesis (aminoacyl-trna biosynthesis) in Rhodoblastus sphagnicola.
